Organism: Stegodyphus mimosarum. Proteins placed by automatic annotation (unreviewed entries).

Member: aldose 1-epimerase (EC 5.1.3.3). Genes: X975_14108 (A0A087UEI6)
  alpha-D-glucose = beta-D-glucose [RHEA:10264]
  alpha-D-galactose = beta-D-galactose [RHEA:28675]
Member: UDP-glucose--hexose-1-phosphate uridylyltransferase (EC 2.7.7.12). Genes: X975_00709 (A0A087TP58), X975_00711 (A0A087TP60)
  alpha-D-galactose 1-phosphate + UDP-alpha-D-glucose = alpha-D-glucose 1-phosphate + UDP-alpha-D-galactose [RHEA:13989]
Member: UDP-glucose 4-epimerase (EC 5.1.3.2); UDP-N-acetylglucosamine 4-epimerase (EC 5.1.3.7). Genes: X975_19753 (A0A087U2J7)
  UDP-alpha-D-glucose = UDP-alpha-D-galactose [RHEA:22168]
  UDP-N-acetyl-alpha-D-glucosamine = UDP-N-acetyl-alpha-D-galactosamine [RHEA:20517]
Member: aldose 1-epimerase (EC 5.1.3.3). Genes: X975_20506 (A0A087TUW0)
  alpha-D-galactose = beta-D-galactose [RHEA:28675]

Pathway: galactose metabolism (carbohydrate metabolism) in Stegodyphus mimosarum.
